Organism: Chlamydomonas reinhardtii
Source: MapMan bin assignment (MapMan 3, JGI v5.5)

Subgroup 1 (1):
- CHLRE_01g027000v5 (ribosomal protein L11)

MapMan bin: protein > synthesis > ribosomal protein > unknown > large subunit > L5;protein > synthesis > ribosomal protein > eukaryotic > 60S subunit > L16;protein
Parent bin: protein > synthesis > ribosomal protein > unknown > large subunit > L5;protein > synthesis > ribosomal protein > eukaryotic > 60S subunit
Child terms with annotated genes: protein > synthesis > ribosomal protein > unknown > large subunit > L5;protein > synthesis > ribosomal protein > eukaryotic > 60S subunit > L16;protein > synthesis (1)
